Na+-translocating Fd:NADH oxidoreductase in Ruminococcus gnavus ATCC 29149

Genome GCF_009831375.1 (Clostridia); 6 of 6 orthologous groups present.

- RnfA, Na+-translocating ferredoxin:NAD+ oxidoreductase RNF, RnfA subunit (COG4657; EC 7.2.1.2): RGna_RS03730 (WP_004843453.1, 191 aa)
  2 reduced [2Fe-2S]-[ferredoxin] + Na(+)(in) + NAD(+) + H(+) = 2 oxidized [2Fe-2S]-[ferredoxin] + Na(+)(out) + NADH
- RnfB, Na+-translocating ferredoxin:NAD+ oxidoreductase RNF, RnfB subunit (COG2878; EC 7.2.1.2): RGna_RS03725 (WP_004843452.1, 268 aa)
  2 reduced [2Fe-2S]-[ferredoxin] + Na(+)(in) + NAD(+) + H(+) = 2 oxidized [2Fe-2S]-[ferredoxin] + Na(+)(out) + NADH
- RnfC, Na+-translocating ferredoxin:NAD+ oxidoreductase  RNF, RnfC subunit (COG4656; EC 7.2.1.2): RGna_RS03750 (WP_004840378.1, 438 aa), RGna_RS15000 (WP_009244995.1, 448 aa)
  2 reduced [2Fe-2S]-[ferredoxin] + Na(+)(in) + NAD(+) + H(+) = 2 oxidized [2Fe-2S]-[ferredoxin] + Na(+)(out) + NADH
- RnfD, Na+-translocating ferredoxin:NAD+ oxidoreductase  RNF, RnfD subunit (COG4658; EC 7.2.1.2): RGna_RS03745 (WP_009244754.1, 310 aa)
  2 reduced [2Fe-2S]-[ferredoxin] + Na(+)(in) + NAD(+) + H(+) = 2 oxidized [2Fe-2S]-[ferredoxin] + Na(+)(out) + NADH
- RnfE, Na+-translocating ferredoxin:NAD+ oxidoreductase  RNF, RnfE subunit (COG4660; EC 7.2.1.2): RGna_RS03735 (WP_004843454.1, 227 aa)
  2 reduced [2Fe-2S]-[ferredoxin] + Na(+)(in) + NAD(+) + H(+) = 2 oxidized [2Fe-2S]-[ferredoxin] + Na(+)(out) + NADH
- RnfG, Na+-translocating ferredoxin:NAD+ oxidoreductase RNF, RnfG subunit (COG4659; EC 7.2.1.2): RGna_RS03740 (WP_004843455.1, 207 aa)
  2 reduced [2Fe-2S]-[ferredoxin] + Na(+)(in) + NAD(+) + H(+) = 2 oxidized [2Fe-2S]-[ferredoxin] + Na(+)(out) + NADH
